Organism: Nipponia nippon. Proteins placed by automatic annotation (unreviewed entries).

Sub-pathway: isocitrate from oxaloacetate
Step 1 of 2: citrate synthase (unknown stereospecificity) (EC 2.3.3.16); citrate (Si)-synthase (EC 2.3.3.1). Genes: Y956_04251 (A0A091V4K8)
  oxaloacetate + acetyl-CoA + H2O = citrate + CoA + H(+) [RHEA:16845]
Step 2 of 2: aconitate hydratase (EC 4.2.1.3). Genes: Y956_01255 (A0A091W0I2)
  citrate = D-threo-isocitrate [RHEA:10336]

Sub-pathway: succinate from succinyl-CoA (ligase route)
Step 1 of 1: succinate--CoA ligase (ADP-forming) (EC 6.2.1.5). Genes: Y956_16121 (A0A091UWV8)
  succinate + ATP + CoA = succinyl-CoA + ADP + phosphate [RHEA:17661]
Step 1 of 1: succinate--CoA ligase (GDP-forming) (EC 6.2.1.4). Genes: Y956_14402 (A0A091VHW6)
  GTP + succinate + CoA = succinyl-CoA + GDP + phosphate [RHEA:22120]

Sub-pathway: fumarate from succinate (eukaryal route)
Step 1 of 1: succinate dehydrogenase (EC 1.3.5.1). Genes: Y956_03360 (A0A091V3K0)
  a quinone + succinate = fumarate + a quinol [RHEA:40523]
  (S)-malate + a quinone = enol-oxaloacetate + a quinol [RHEA:79831]
  (R)-malate + a quinone = enol-oxaloacetate + a quinol [RHEA:79827]
  a ubiquinone + succinate = a ubiquinol + fumarate [RHEA:13713]

Sub-pathway: (S)-malate from fumarate
Step 1 of 1: fumarate hydratase (EC 4.2.1.2). Genes: Y956_03361 (A0A091V489)
  (S)-malate = fumarate + H2O [RHEA:12460]

Pathway: tricarboxylic acid cycle (carbohydrate metabolism) in Nipponia nippon.
